Citrate cycle (TCA cycle) - Kwoniella mangroviensis
KEGG pathway kmg00020
Organism: Kwoniella mangroviensis (Eukaryotes > Fungi > Basidiomycetes > Tremellomycetes)
Derived from the reference map by orthology, which does not show that the pathway is active here.
Class: Metabolism > Carbohydrate metabolism

Citrate cycle (TCA cycle, Krebs cycle) (module M00009, complete in this genome)
(1) Acetyl-CoA + Oxaloacetate <=> Citrate. Citrate + CoA <=> Acetyl-CoA + H2O + Oxaloacetate (R00351, EC 2.3.3.1). Catalysed by citrate synthase: I203_104328 (30160538).
(2) Citrate <=> Isocitrate. Citrate <=> cis-Aconitate + H2O (R01325, EC 4.2.1.3). Catalysed by aconitate hydratase: I203_102138 (30163146). Then: Isocitrate <=> cis-Aconitate + H2O (R01900, EC 4.2.1.3). Catalysed by aconitate hydratase: I203_102138. Alternatively: Citrate <=> Isocitrate (R01324, EC 4.2.1.3). Catalysed by aconitate hydratase: I203_102138.
(3) Isocitrate => 2-Oxoglutarate. Isocitrate + NADP+ <=> Oxalosuccinate + NADPH + H+ (R01899, EC 1.1.1.42). Catalysed by isocitrate dehydrogenase: I203_108358 (30165064). Then: Oxalosuccinate <=> 2-Oxoglutarate + CO2 (R00268, EC 1.1.1.42). Catalysed by isocitrate dehydrogenase: I203_108358. Alternatively: Isocitrate + NADP+ <=> 2-Oxoglutarate + CO2 + NADPH + H+ (R00267, EC 1.1.1.42). Catalysed by isocitrate dehydrogenase: I203_108358. Alternatively: Isocitrate + NAD+ <=> 2-Oxoglutarate + CO2 + NADH + H+ (R00709, EC 1.1.1.41). Catalysed by isocitrate dehydrogenase (NAD+): I203_105549 (30161172), I203_107028 (30161588).
(4) 2-Oxoglutarate + Enzyme N6-(lipoyl)lysine => [Dihydrolipoyllysine-residue succinyltransferase] S-succinyldihydrolipoyllysine. 2-Oxoglutarate + Thiamin diphosphate <=> 3-Carboxy-1-hydroxypropyl-ThPP + CO2 (R00621, EC 1.2.4.2). Catalysed by 2-oxoglutarate dehydrogenase E1 component: I203_108073 (30164780). Then: 3-Carboxy-1-hydroxypropyl-ThPP + Enzyme N6-(lipoyl)lysine <=> [Dihydrolipoyllysine-residue succinyltransferase] S-succinyldihydrolipoyllysine + Thiamin diphosphate (R03316, EC 1.2.4.2). Catalysed by 2-oxoglutarate dehydrogenase E1 component: I203_108073. Alternatively: 2-Oxoglutarate + Enzyme N6-(lipoyl)lysine <=> [Dihydrolipoyllysine-residue succinyltransferase] S-succinyldihydrolipoyllysine + CO2 (R01700, EC 1.2.4.2). Catalysed by 2-oxoglutarate dehydrogenase E1 component: I203_108073.
(5) [Dihydrolipoyllysine-residue succinyltransferase] S-succinyldihydrolipoyllysine <=> Succinyl-CoA + Enzyme N6-(dihydrolipoyl)lysine. Succinyl-CoA + Enzyme N6-(dihydrolipoyl)lysine <=> CoA + [Dihydrolipoyllysine-residue succinyltransferase] S-succinyldihydrolipoyllysine (R02570, EC 2.3.1.61). Catalysed by 2-oxoglutarate dehydrogenase E2 component (dihydrolipoamide succinyltransferase): I203_107981 (30164688).
(6) Enzyme N6-(dihydrolipoyl)lysine <=> Enzyme N6-(lipoyl)lysine. Enzyme N6-(dihydrolipoyl)lysine + NAD+ <=> Enzyme N6-(lipoyl)lysine + NADH + H+ (R07618, EC 1.8.1.4). Catalysed by dihydrolipoyl dehydrogenase: I203_107498 (30162063).
(7) Succinyl-CoA <=> Succinate. GTP + Succinate + CoA <=> GDP + Orthophosphate + Succinyl-CoA (R00432, EC 6.2.1.4). Catalysed by succinyl-CoA synthetase alpha subunit: I203_104944 (30159925); succinyl-CoA synthetase beta subunit: I203_100816 (30166464). Alternatively: ITP + Succinate + CoA <=> IDP + Orthophosphate + Succinyl-CoA (R00727, EC 6.2.1.4). Catalysed by succinyl-CoA synthetase alpha subunit: I203_104944; succinyl-CoA synthetase beta subunit: I203_100816.
(8) Succinate <=> Fumarate. Quinone + Succinate <=> Hydroquinone + Fumarate (R02164, EC 1.3.5.1). Catalysed by succinate dehydrogenase (ubiquinone) flavoprotein subunit: I203_103519 (30164194); succinate dehydrogenase (ubiquinone) iron-sulfur subunit: I203_102865 (30163652); succinate dehydrogenase (ubiquinone) cytochrome b560 subunit: I203_103967 (30166085); succinate dehydrogenase (ubiquinone) membrane anchor subunit: I203_107937 (30164644).
(9) Fumarate <=> (S)-Malate. (S)-Malate <=> Fumarate + H2O (R01082, EC 4.2.1.2). Catalysed by fumarate hydratase, class II: I203_101192 (30162640).
(10) (S)-Malate <=> Oxaloacetate. (S)-Malate + NAD+ <=> Oxaloacetate + NADH + H+ (R00342, EC 1.1.1.37). Catalysed by malate dehydrogenase: I203_102864 (30163651), I203_102479 (30166409).

Pyruvate oxidation, pyruvate => acetyl-CoA (module M00307, complete in this genome)
(1) Pyruvate + Thiamin diphosphate => 2-(alpha-Hydroxyethyl)thiamine diphosphate. Pyruvate + Thiamin diphosphate <=> 2-(alpha-Hydroxyethyl)thiamine diphosphate + CO2 (R00014, EC 1.2.4.1). Catalysed by pyruvate dehydrogenase E1 component subunit alpha: I203_107795 (30168130); pyruvate dehydrogenase E1 component subunit beta: I203_102615 (30163411).
(2) 2-(alpha-Hydroxyethyl)thiamine diphosphate + Enzyme N6-(lipoyl)lysine <=> [Dihydrolipoyllysine-residue acetyltransferase] S-acetyldihydrolipoyllysine + Thiamin diphosphate (R03270, EC 1.2.4.1). Catalysed by pyruvate dehydrogenase E1 component subunit alpha: I203_107795; pyruvate dehydrogenase E1 component subunit beta: I203_102615.
(3) [Dihydrolipoyllysine-residue acetyltransferase] S-acetyldihydrolipoyllysine <=> Acetyl-CoA + Enzyme N6-(dihydrolipoyl)lysine. Acetyl-CoA + Enzyme N6-(dihydrolipoyl)lysine <=> CoA + [Dihydrolipoyllysine-residue acetyltransferase] S-acetyldihydrolipoyllysine (R02569, EC 2.3.1.12). Catalysed by pyruvate dehydrogenase E2 component (dihydrolipoyllysine-residue acetyltransferase): I203_102400 (30166334).
- Alternative to steps 1-3: Pyruvate => Acetyl-CoA. Pyruvate + CoA + NAD+ <=> Acetyl-CoA + CO2 + NADH + H+ (R00209, EC 1.2.1.104). Catalysed by pyruvate dehydrogenase E1 component subunit alpha: I203_107795; pyruvate dehydrogenase E1 component subunit beta: I203_102615; dihydrolipoyl dehydrogenase: I203_107498; pyruvate dehydrogenase E2 component (dihydrolipoyllysine-residue acetyltransferase): I203_102400.
(4) Enzyme N6-(dihydrolipoyl)lysine <=> Enzyme N6-(lipoyl)lysine. Reaction R07618 (I203_107498), as in step 6 of module M00009.

Further reactions
- Acetyl-CoA + Oxaloacetate <=> Citrate. ATP + Citrate + CoA <=> ADP + Orthophosphate + Acetyl-CoA + Oxaloacetate (R00352, EC 2.3.3.8). Catalysed by ATP citrate (pro-S)-lyase: I203_107224 (30161785).
- Oxaloacetate => Phosphoenolpyruvate. ATP + Oxaloacetate <=> ADP + Phosphoenolpyruvate + CO2 (R00341, EC 4.1.1.49). Catalysed by phosphoenolpyruvate carboxykinase (ATP): I203_103480 (30165996).
- Pyruvate => Oxaloacetate. ATP + Pyruvate + HCO3- <=> ADP + Orthophosphate + Oxaloacetate (R00344, EC 6.4.1.1). Catalysed by pyruvate carboxylase: I203_100062 (30167788).

Modules complete in this genome
- Citrate cycle, first carbon oxidation, oxaloacetate => 2-oxoglutarate (M00010)
- Citrate cycle, second carbon oxidation, 2-oxoglutarate => oxaloacetate (M00011)
- Gluconeogenesis, oxaloacetate => fructose-6P (M00003)
- Citrate cycle (TCA cycle, Krebs cycle) (M00009)
- Pyruvate oxidation, pyruvate => acetyl-CoA (M00307)
